18 > 14 > 2 > 4
Solanum tuberosum, MapMan bin assignment (Mercator4 v7, UniTato)

Identifier: 18.14.2.4
Parent bin: Protein modification > protein folding > FKBP-type chaperone activities

Genes assigned to this bin (1):
- Soltu.DM.04G010000
